Organism: Triticum urartu

Inferred computationally, by protein orthology, from the curated rice pathway; names of forms and residue numbers follow that pathway's proteins.

Steps in order:

Step 1. Methionine adenosyltransferase
Inputs: L-Met + ATP + H2O
Outputs: AdoMet + Pi + PPi
Location: cytosol
Catalysed by: S-adenosylmethionine synthetases, methionine adenosyltransferase activity (EC 2.5.1.6)
Where:
  L-Met = L-methionine zwitterion
  AdoMet = S-adenosyl-L-methionine zwitterion
  S-adenosylmethionine synthetases = any of Homologues of S-adenosylmethionine synthetase (LOC_OS01G18860.1), Homologues of S-adenosylmethionine synthetase (LOC_OS01G22010.1)
  Homologues of S-adenosylmethionine synthetase (LOC_OS01G18860.1) = any of LOC125517549
  Homologues of S-adenosylmethionine synthetase (LOC_OS01G22010.1) = any of LOC125514022, SAM-2, LOC125514020
Follows, from another pathway: 5-methyltetrahydropteroyltriglutamate--homocysteine S-methyltransferase
Leads to: step 2

Step 2. 1-aminocyclopropane-1-carboxylate synthase
Inputs: AdoMet
Outputs: 5'-methylthioadenosine + 1-aminocyclopropane-1-carboxylate
Location: cytosol
Catalysed by: aminocyclopropane carboxylate synthetase, 1-aminocyclopropane-1-carboxylate synthase activity (EC 4.4.1.14)
Where:
  5'-methylthioadenosine = 5'-S-methyl-5'-thioadenosine
  1-aminocyclopropane-1-carboxylate = 1-aminocyclopropanecarboxylic acid
  aminocyclopropane carboxylate synthetase = any of ACS7, LOC125553478
Leads to: step 3
Leads on, in another pathway, to: 1-aminocyclopropane-1-carboxylate oxidase

Step 3. Methylthioadenosine nucleosidase
Inputs: 5'-methylthioadenosine + H2O
Outputs: 5-methylthioribose + Ade
Location: cytosol
Catalysed by: LOC125521374, methylthioadenosine nucleosidase activity (EC 3.2.2.16)
Where:
  5-methylthioribose = S-methyl-5-thio-D-ribose
  Ade = adenine
Leads to: step 4

Step 4. 5-methylthioribose kinase
Inputs: ATP + 5-methylthioribose
Outputs: ADP + 5-methylthioribose-1-phosphate
Location: cytosol
Catalysed by: MTK, S-methyl-5-thioribose kinase activity (EC 2.7.1.100)
Where:
  5-methylthioribose-1-phosphate = S-methyl-5-thio-alpha-D-ribose 1-phosphate
Leads to: step 5

Step 5. 5-methylthioribose-1-phosphate isomerase
Inputs: 5-methylthioribose-1-phosphate
Outputs: 5-methylthioribulose-1-phosphate
Location: cytosol
Catalysed by: TuG1812S0002774500.01, S-methyl-5-thioribose-1-phosphate isomerase activity (EC 5.3.1.23)
Where:
  5-methylthioribulose-1-phosphate = S-methyl-5-thio-D-ribulose 1-phosphate

Members (9): ACS7, LOC125514020, LOC125514022, LOC125517549, LOC125521374, LOC125553478, MTK, SAM-2, TuG1812S0002774500.01

These steps make up the pathway: Methionine salvage pathway
Plant Reactome R-TUR-1119624; GO: L-methionine salvage (GO:0071267)

Parent pathway: Amino acid metabolism